Organism: Thermococcus indicus. Proteins placed by automatic annotation (unreviewed entries).

Sub-pathway: spermidine from putrescine
Step 1 of 1: spermidine synthase (EC 2.5.1.16). Genes: speE (FH039_10885, A0A4Y5SNN1)
  S-adenosyl 3-(methylsulfanyl)propylamine + putrescine = S-methyl-5'-thioadenosine + spermidine + H(+) [RHEA:12721]

Pathway: spermidine biosynthesis (amine and polyamine biosynthesis) in Thermococcus indicus.
